Pathway: Mismatch repair - Cupriavidus pauculus
KEGG pathway cpau03430
Organism: Cupriavidus pauculus (Prokaryotes > Bacteria > Betaproteobacteria > Cupriavidus)
Genes are placed on KEGG's reference pathway by orthology. The organism may not use every step.
Class: Genetic Information Processing > Replication and repair

Genes
  mutS (EHF44_17010): DNA mismatch repair protein MutS [K03555]
  mutL (EHF44_08510): DNA mismatch repair endonuclease MutL [K03572]
  EHF44_04285: ATP-dependent helicase [K03657; EC 5.6.2.4]
  EHF44_09875: DNA helicase II [K03657; EC 5.6.2.4]
  EHF44_02740: exodeoxyribonuclease VII large subunit [K03601; EC 3.1.11.6]
  EHF44_09935: exodeoxyribonuclease VII small subunit [K03602; EC 3.1.11.6]
  recJ (EHF44_17195): single-stranded-DNA-specific exonuclease RecJ [K07462; EC 3.1.-.-]
  ssb (EHF44_03795): single-stranded DNA-binding protein [K03111]
  ssb (EHF44_26645): single-stranded DNA-binding protein [K03111]
  EHF44_01870: DNA polymerase III subunit alpha [K02337; EC 2.7.7.7]
  EHF44_05335: DNA polymerase III subunit beta [K02338; EC 2.7.7.7]
  EHF44_12065: DNA polymerase III subunit gamma/tau [K02343; EC 2.7.7.7]
  EHF44_08205: DNA polymerase III subunit delta [K02340; EC 2.7.7.7]
  EHF44_14630: DNA polymerase III subunit delta' [K02341; EC 2.7.7.7]
  EHF44_11720: DNA polymerase III subunit epsilon [K02342; EC 2.7.7.7]
  EHF44_20220: ethanolamine utilization protein [K02342; EC 2.7.7.7]
  EHF44_08890: DNA polymerase III subunit chi [K02339; EC 2.7.7.7]
  ligA (EHF44_13125): NAD-dependent DNA ligase LigA [K01972; EC 6.5.1.2]
  EHF44_10435: DNA adenine methylase [K06223; EC 2.1.1.72]
